Organism: Chlamydomonas reinhardtii
Source: MapMan bin assignment (PLAZA 5.0)

Protein kinase (1):
CHLRE_04g220700v5

Protein kinase (2):
- CHLRE_16g666200v5 (uncharacterized protein)
- CHLRE_06g281100v5 (uncharacterized protein)

Protein kinase (1):
- CHLRE_02g108000v5 (uncharacterized protein)

MapMan bin: Chromatin organisation > post-translational histone modification > histone phosphorylation
Identifier: 12.3.5
Parent bin: Chromatin organisation > post-translational histone modification
Child terms with annotated genes: Chromatin organisation > post-translational histone modification > histone phosphorylation > protein kinase (AURORA) (1); Chromatin organisation > post-translational histone modification > histone phosphorylation > protein kinase (MLK) (2); Chromatin organisation > post-translational histone modification > histone phosphorylation > protein kinase (Haspin) (1)
